EMBL GEMs Arthrobacter alpinus ERGS4 06: Xylan Metabolism
Organism: Arthrobacter alpinus ERGS4 06
4 reactions and 2 genes.
The model file names no subsystems; reactions are grouped by the subsystem or pathway that their identifiers have in BiGG, VMH, KEGG or MetaCyc, so a group may be only a fragment of its pathway.

1. Alpha-glucuronidase, de-branching xylan (GLCURS1)
   H2O + Xylan (4 backbone units, 1 glcur side chain) <=> D-Glucuronate + Xylotetraose  (cytosol)

2. Exo-xylosidase (XYLOS1)
   3 H2O + Xylotetraose <=> 4 D-Xylose  (cytosol)
   Genes: WP_062286464.1 or WP_062292334.1

3. Exo-xylosidase (XYLOS2)
   2 H2O + Xylotriose <=> 3 D-Xylose  (cytosol)
   Genes: WP_062286464.1 or WP_062292334.1

4. Exo-xylosidase (XYLOS3)
   H2O + Xylobiose <=> 2 D-Xylose  (cytosol)
   Genes: WP_062286464.1 or WP_062292334.1